Folate transport and metabolism - Mycobacterium antarcticum
KEGG pathway myq04981
Organism: Mycobacterium antarcticum (Prokaryotes > Bacteria > Actinomycetota > Mycolicibacterium)
Derived from the reference map by orthology, which does not show that the pathway is active here.
Only part of this genome's gene assignments is listed here.
Class: Organismal Systems > Digestive system

Genes
* folA (TUM20985_35260): dihydrofolate reductase [K00287; EC 1.5.1.3]
* thyA (TUM20985_35270): thymidylate synthase [K00560; EC 2.1.1.45]
* glyA (TUM20985_12390): glycine hydroxymethyltransferase [K00600; EC 2.1.2.1]
